KBase model GCF_000023965.1: Reactions with no subsystem
Organism: Halomicrobium mukohataei DSM 12286
158 reactions and 77 genes.

1. FACOAL160(ISO) (rxn05250_c0), EC 6.2.1.3
   ATP + CoA + fa6 → PPi + AMP + fa6coa  (cytosol)
   Genes: HMUK_RS10775 and HMUK_RS12190 and HMUK_RS00555

2. citrate hydroxymutase (rxn00973_c0), EC 4.2.1.3
   Citrate ⇌ Isocitrate  (cytosol)
   Genes: HMUK_RS02815

3. DNA replication (rxn13783_c0)
   → DNA replication  (cytosol)
   Genes: dnaG [HMUK_RS07365] and HMUK_RS14545 and ligA [HMUK_RS13210] and ligA [HMUK_RS05170] and HMUK_RS14590 and smc [HMUK_RS14550] and gyrA [HMUK_RS13245] and gyrB [HMUK_RS13240]

4. GramNegativeBiomass auto biomass (bio1_biomass)
   35.5403 H2O + 40.1102 ATP + 0.00309647 NAD + 0.00309647 NADP + 0.00309647 CoA + 0.00309647 FAD + 0.00309647 Pyridoxal phosphate + 0.00309647 S-Adenosyl-L-methionine + 0.219088 L-Glutamate + 0.00309647 Heme + 0.00309647 Mn2+ + 0.50987 Glycine + 0.00309647 Zn2+ + 0.427934 L-Alanine + 0.135407 GTP + 0.285438 L-Lysine + 0.200831 L-Aspartate + 0.00309647 GSH + 0.00309647 Sulfate + 0.246697 L-Arginine + 0.0841036 CTP + 0.219088 L-Glutamine + 0.179456 L-Serine + 0.00309647 TPP + 0.00309647 Cu2+ + 0.127801 L-Methionine + 0.0908319 UTP + 0.00309647 Ca2+ + 0.0472019 L-Tryptophan + 0.154519 L-Phenylalanine + 0.120677 L-Tyrosine + 0.0761465 L-Cysteine + 0.00309647 Tetrahydrofolate + 0.00309647 Cl- + 0.375389 L-Leucine + 0.0110525 dATP + 0.00309647 Putrescine + 0.0792636 L-Histidine + 0.184355 L-Proline + 0.200831 L-Asparagine + 0.00309647 Co2+ + 0.352233 L-Valine + 0.211073 L-Threonine + 0.00309647 Calomide + 0.00309647 10-Formyltetrahydrofolate + 0.00309647 K+ + 0.00309647 Riboflavin + 0.0209837 dGTP + 0.00309647 Mg + 0.00309647 Spermidine + 0.241799 L-Isoleucine + 0.00309647 5-Methyltetrahydrofolate + 0.0209837 dCTP + 0.0110525 TTP + 0.00309647 Siroheme + 0.0250106 Bactoprenyl diphosphate + 0.00309647 Fe2+ + 0.00309647 fe3 + 0.00309647 ACP + 0.00309647 2-Demethylmenaquinone 8 + 0.0250106 core oligosaccharide lipid A + 0.00309647 Menaquinone 8 + 0.010648 phosphatidylethanolamine dioctadecanoyl + 0.010648 Phosphatidylglycerol dioctadecanoyl + 0.00309647 Ubiquinone-8 + 0.0250106 Peptidoglycan polymer (n subunits) + 0.010648 Diisoheptadecanoylphosphatidylethanolamine + 0.010648 Dianteisoheptadecanoylphosphatidylethanolamine + 0.010648 Diisoheptadecanoylphosphatidylglycerol + 0.010648 Dianteisoheptadecanoylphosphatidylglycerol + 0.010648 Stearoylcardiolipin (B. subtilis) + 0.010648 Isoheptadecanoylcardiolipin (B. subtilis) + 0.010648 Anteisoheptadecanoylcardiolipin (B. subtilis) + Protein biosynthesis + DNA replication + RNA transcription → 40 ADP + 39.9969 Phosphate + 0.484591 PPi + 40 H+ + 0.00309647 Dimethylbenzimidazole + 0.00309647 Cobinamide + Biomass + 0.00309647 apo-ACP + 0.0250106 Peptidoglycan polymer (n-1 subunits)  (cytosol)

5. Peptidoglycan subunit synthesis (rxn10199_c0)
   Undecaprenyl-diphospho-N-acetylmuramoyl--N-acetylglucosamine-L-ala-D-glu-meso-2-6-diaminopimeloyl-D-ala-D-ala + Peptidoglycan polymer (n-1 subunits) → Bactoprenyl diphosphate + Peptidoglycan polymer (n subunits)  (cytosol)

6. isohexadecanoyl-CDPdiacylglycerol-serine O-phosphatidyltransferase (rxn10231_c0), EC 2.7.8.8
   L-Serine + CDP-1,2-diisohexadecanoylglycerol → CMP + 2 H+ + Diisohexadecanoylphosphatidylserine  (cytosol)
   Genes: HMUK_RS11545

7. aminopeptidase (rxn12637_c0), EC 3.4.13.18
   H2O + gly-asp-L ⇌ Glycine + L-Aspartate  (cytosol)
   Genes: map [HMUK_RS07200]

8. Gly-Phe aminopeptidase (rxn12846_c0), EC 3.4.11.2
   H2O + Gly-Phe ⇌ Glycine + L-Phenylalanine  (cytosol)
   Genes: map [HMUK_RS07200]

9. aminopeptidase (rxn12641_c0), EC 3.4.13.18
   H2O + L-alanylglycine ⇌ Glycine + L-Alanine  (cytosol)
   Genes: map [HMUK_RS07200]

10. Gly-Try aminopeptidase (rxn12847_c0), EC 3.4.11.2
   H2O + Gly-Tyr ⇌ Glycine + L-Tyrosine  (cytosol)
   Genes: map [HMUK_RS07200]

11. aminopeptidase (rxn12646_c0), EC 3.4.13.18
   H2O + Gly-Gln ⇌ Glycine + L-Glutamine  (cytosol)
   Genes: map [HMUK_RS07200]

12. Gly-Cys aminopeptidase (rxn12844_c0), EC 3.4.11.2
   H2O + Gly-Cys ⇌ Glycine + L-Cysteine  (cytosol)
   Genes: map [HMUK_RS07200]

13. methionyl aminopeptidase (rxn12634_c0)
   H2O + gly-glu-L ⇌ L-Glutamate + Glycine  (cytosol)
   Genes: map [HMUK_RS07200]

14. methionyl aminopeptidase (rxn12640_c0)
   H2O + ala-L-glu-L ⇌ L-Glutamate + L-Alanine  (cytosol)
   Genes: map [HMUK_RS07200]

15. 4-Hydroxy-L-glutamate:2-oxoglutarate aminotransferase (rxn02339_c0), EC 2.6.1.23
   2-Oxoglutarate + 4-Hydroxy-L-glutamate ⇌ L-Glutamate + 4-Hydroxy-2-oxoglutarate  (cytosol)
   Genes: HMUK_RS13665 and HMUK_RS10345 and HMUK_RS09150

16. gamma-glutamyltranspeptidase family protein (rxn02792_c0), EC 2.3.2.2
   L-Glutamate + H+ + L-3-Cyanoalanine → H2O + CO2 + gamma-Glutamyl-3-aminopropiononitrile  (cytosol)
   Genes: ggt [HMUK_RS01335]

17. methionyl aminopeptidase (rxn12644_c0)
   H2O + ala-L-Thr-L ⇌ L-Alanine + L-Threonine  (cytosol)
   Genes: map [HMUK_RS07200]

18. aminopeptidase (rxn12639_c0), EC 3.4.13.18
   H2O + Ala-Gln ⇌ L-Alanine + L-Glutamine  (cytosol)
   Genes: map [HMUK_RS07200]

19. aminopeptidase (rxn12633_c0), EC 3.4.13.18
   H2O + ala-L-asp-L ⇌ L-Alanine + L-Aspartate  (cytosol)
   Genes: map [HMUK_RS07200]

20. aminopeptidase (rxn12642_c0), EC 3.4.13.18
   H2O + Ala-His ⇌ L-Alanine + L-Histidine  (cytosol)
   Genes: map [HMUK_RS07200]

21. methionyl aminopeptidase (rxn12636_c0)
   H2O + H+ + met-L-ala-L ⇌ L-Alanine + L-Methionine  (cytosol)
   Genes: map [HMUK_RS07200]

22. aminopeptidase (rxn12635_c0), EC 3.4.13.18
   H2O + Gly-Met ⇌ Glycine + L-Methionine  (cytosol)
   Genes: map [HMUK_RS07200]

23. Gly-Leu aminopeptidase (rxn12845_c0), EC 3.4.11.2
   H2O + Gly-Leu ⇌ Glycine + L-Leucine  (cytosol)
   Genes: map [HMUK_RS07200]

24. methionyl aminopeptidase (rxn12645_c0)
   H2O + gly-asn-L ⇌ Glycine + L-Asparagine  (cytosol)
   Genes: map [HMUK_RS07200]

25. isopentadecanoyl-CDPdiacylglycerol:sn-glycerol-3-phosphate 3-phosphatidyltransferase (rxn10262_c0), EC 2.7.8.5
   Glycerol-3-phosphate + CDP-1,2-diisopentadecanoylglycerol ⇌ CMP + Diisopentadecanoylphosphatidylglycerophosphate  (cytosol)
   Genes: HMUK_RS11455

26. isotetradecanoyl-CDPdiacylglycerol-serine O-phosphatidyltransferase (rxn10228_c0), EC 2.7.8.8
   L-Serine + CDP-1,2-diisotetradecanoylglycerol → CMP + 2 H+ + Diisotetradecanoylphosphatidylserine  (cytosol)
   Genes: HMUK_RS11545

27. anteisopentadecanoyl-CDPdiacylglycerol-serine O-phosphatidyltransferase (rxn10230_c0), EC 2.7.8.8
   L-Serine + CDP-1,2-dianteisopentadecanoylglycerol → CMP + 2 H+ + Dianteisopentadecanoylphosphatidylserine  (cytosol)
   Genes: HMUK_RS11545

28. 4-methyl-pentanoyl-ACP:malonyl-[acyl-carrier-protein] C-acyltransferase (decarboxylating) (rxn05413_c0), EC 2.3.1.0
   Malonyl-acyl-carrierprotein- + 4-methyl-pentanoyl-ACP → CO2 + ACP + 6-methyl-3-oxo-heptanoyl-ACP  (cytosol)
   Genes: HMUK_RS12225

29. [Acyl-carrier-protein] acetyltransferase (rxn05457_c0)
   Myristoyl-CoA + ACP → CoA + Myristoyl-ACP  (cytosol)

30. 2-methylbutanoyl-CoA:[acyl-carrier-protein] transferase (rxn05358_c0), EC 2.3.1.0
   2-Methylbutyryl-CoA + ACP → CoA + H+ + 2-methylbutyryl-ACP  (cytosol)

31. 4-methyl-3-oxo-hexanoyl-ACP:malonyl-[acyl-carrier-protein] C-acyltransferase (decarboxylating) (rxn05359_c0), EC 2.3.1.0
   Malonyl-acyl-carrierprotein- + 2-methylbutyryl-ACP → CO2 + ACP + 4-methyl-3-oxo-hexanoyl-ACP  (cytosol)
   Genes: HMUK_RS12225

32. 3-methylbutanoyl-CoA:[acyl-carrier-protein] transferase (rxn05383_c0), EC 2.3.1.0
   Isovaleryl-CoA + ACP → CoA + H+ + isovaleryl-ACP  (cytosol)

33. 3-methylbutanoyl-ACP:malonyl-[acyl-carrier-protein] C-acyltransferase (decarboxylating) (rxn05384_c0), EC 2.3.1.0
   Malonyl-acyl-carrierprotein- + isovaleryl-ACP → CO2 + ACP + 5-methyl-3-oxo-hexanoyl-ACP  (cytosol)
   Genes: HMUK_RS12225

34. [Acyl-carrier-protein] acetyltransferase (rxn12933_c0)
   Lauroyl-CoA + ACP → CoA + Dodecanoyl-ACP  (cytosol)

35. 5-methyl-3-oxo-hexanoyl-ACP:NADP+ oxidoreductase (rxn05385_c0), EC 1.1.1.0
   NADPH + H+ + 5-methyl-3-oxo-hexanoyl-ACP ⇌ NADP + 5-methyl-3-hydroxy-hexanoyl-ACP  (cytosol)
   Genes: HMUK_RS04865

36. 5-methyl-3-hydroxy-hexanoyl-ACP hydro-lyase (rxn05386_c0), EC 4.2.1.0
   5-methyl-3-hydroxy-hexanoyl-ACP → H2O + 5-methyl-trans-hex-2-enoyl-ACP  (cytosol)

37. 5-methyl-trans-hex-2-enoyl-ACP:NAD+ oxidoreductase (A-specific) (rxn05439_c0), EC 1.3.1.0
   NADH + H+ + 5-methyl-trans-hex-2-enoyl-ACP → NAD + 5-methyl-hexanoyl-ACP  (cytosol)

38. 5-methyl-hexanoyl-ACP:malonyl-[acyl-carrier-protein] C-acyltransferase (decarboxylating) (rxn05388_c0), EC 2.3.1.0
   Malonyl-acyl-carrierprotein- + 5-methyl-hexanoyl-ACP → CO2 + ACP + 7-methyl-3-oxo-octanoyl-ACP  (cytosol)
   Genes: HMUK_RS12225

39. 7-methyl-3-oxo-octanoyl-ACP:NADP+ oxidoreductase (rxn05389_c0), EC 1.1.1.0
   NADPH + H+ + 7-methyl-3-oxo-octanoyl-ACP ⇌ NADP + 7-methyl-3-hydroxy-octanoyl-ACP  (cytosol)
   Genes: HMUK_RS04865

40. 7-methyl-3-hydroxy-octanoyl-ACP hydro-lyase (rxn05390_c0), EC 4.2.1.0
   7-methyl-3-hydroxy-octanoyl-ACP → H2O + 7-methyl-trans-oct-2-enoyl-ACP  (cytosol)

41. 7-methyl-trans-oct-2-enoyl-ACP:NAD+ oxidoreductase (A-specific) (rxn05440_c0), EC 1.3.1.0
   NADH + H+ + 7-methyl-trans-oct-2-enoyl-ACP → NAD + 7-methyl-octanoyl-ACP  (cytosol)

42. 7-methyl-octanoyl-ACP:malonyl-[acyl-carrier-protein] C-acyltransferase (decarboxylating) (rxn05392_c0), EC 2.3.1.0
   Malonyl-acyl-carrierprotein- + 7-methyl-octanoyl-ACP → CO2 + ACP + 9-methyl-3-oxo-decanoyl-ACP  (cytosol)
   Genes: HMUK_RS12225

43. 9-methyl-3-oxo-decanoyl-ACP:NADP+ oxidoreductase (rxn05393_c0), EC 1.1.1.0
   NADPH + H+ + 9-methyl-3-oxo-decanoyl-ACP ⇌ NADP + 9-methyl-3-hydroxy-decanoyl-ACP  (cytosol)
   Genes: HMUK_RS04865

44. 9-methyl-3-hydroxy-decanoyl-ACP hydro-lyase (rxn05394_c0), EC 4.2.1.0
   9-methyl-3-hydroxy-decanoyl-ACP → H2O + 9-methyl-trans-dec-2-enoyl-ACP  (cytosol)

45. 9-methyl-trans-dec-2-enoyl-ACP:NAD+ oxidoreductase (A-specific) (rxn05441_c0), EC 1.3.1.0
   NADH + H+ + 9-methyl-trans-dec-2-enoyl-ACP → NAD + 9-methyl-decanoyl-ACP  (cytosol)

46. 9-methyl-decanoyl-ACP:malonyl-[acyl-carrier-protein] C-acyltransferase (decarboxylating) (rxn05396_c0), EC 2.3.1.0
   Malonyl-acyl-carrierprotein- + 9-methyl-decanoyl-ACP → CO2 + ACP + 11-methyl-3-oxo-dodecanoyl-ACP  (cytosol)
   Genes: HMUK_RS12225

47. 11-methyl-3-oxo-dodecanoyl-ACP:NADP+ oxidoreductase (rxn05397_c0), EC 1.1.1.0
   NADPH + H+ + 11-methyl-3-oxo-dodecanoyl-ACP ⇌ NADP + 11-methyl-3-hydroxy-dodecanoyl-ACP  (cytosol)
   Genes: HMUK_RS04865

48. 11-methyl-3-hydroxy-dodecanoyl-ACP hydro-lyase (rxn05398_c0), EC 4.2.1.0
   11-methyl-3-hydroxy-dodecanoyl-ACP → H2O + 11-methyl-trans-dodec-2-enoyl-ACP  (cytosol)

49. 11-methyl-trans-dodec-2-enoyl-ACP:NAD+ oxidoreductase (A-specific) (rxn05442_c0), EC 1.3.1.0
   NADH + H+ + 11-methyl-trans-dodec-2-enoyl-ACP → NAD + 11-methyl-dodecanoyl-ACP  (cytosol)

50. 11-methyl-dodecanoyl-ACP:malonyl-[acyl-carrier-protein] C-acyltransferase (decarboxylating) (rxn05400_c0), EC 2.3.1.0
   Malonyl-acyl-carrierprotein- + 11-methyl-dodecanoyl-ACP → CO2 + ACP + 13-methyl-3-oxo-tetra-decanoyl-ACP  (cytosol)
   Genes: HMUK_RS12225

51. 13-methyl-3-oxo-tetra-decanoyl-ACP:NADP+ oxidoreductase (rxn05401_c0), EC 1.1.1.0
   NADPH + H+ + 13-methyl-3-oxo-tetra-decanoyl-ACP ⇌ NADP + 13-methyl-3-hydroxy-tetra-decanoyl-ACP  (cytosol)
   Genes: HMUK_RS04865

52. 13-methyl-3-hydroxy-tetra-decanoyl-ACP hydro-lyase (rxn05402_c0), EC 4.2.1.0
   13-methyl-3-hydroxy-tetra-decanoyl-ACP → H2O + 13-methyl-trans-tetra-dec-2-enoyl-ACP  (cytosol)

53. 13-methyl-trans-tetra-dec-2-enoyl-ACP:NAD+ oxidoreductase (A-specific) (rxn05443_c0), EC 1.3.1.0
   NADH + H+ + 13-methyl-trans-tetra-dec-2-enoyl-ACP → NAD + 13-methyl-tetra-decanoyl-ACP  (cytosol)

54. 13-methyl-tetra-decanoyl-ACP:malonyl-[acyl-carrier-protein] C-acyltransferase (decarboxylating) (rxn05404_c0), EC 2.3.1.0
   Malonyl-acyl-carrierprotein- + 13-methyl-tetra-decanoyl-ACP → CO2 + ACP + 15-methyl-3-oxo-hexa-decanoyl-ACP  (cytosol)
   Genes: HMUK_RS12225

55. 15-methyl-3-oxo-hexa-decanoyl-ACP:NADP+ oxidoreductase (rxn05405_c0), EC 1.1.1.0
   NADPH + H+ + 15-methyl-3-oxo-hexa-decanoyl-ACP ⇌ NADP + 15-methyl-3-hydroxy-hexa-decanoyl-ACP  (cytosol)
   Genes: HMUK_RS04865

56. 15-methyl-3-hydroxy-hexa-decanoyl-ACP hydro-lyase (rxn05406_c0), EC 4.2.1.0
   15-methyl-3-hydroxy-hexa-decanoyl-ACP → H2O + 15-methyl-trans-hexa-dec-2-enoyl-ACP  (cytosol)

57. 15-methyl-trans-hexa-dec-2-enoyl-ACP:NAD+ oxidoreductase (A-specific) (rxn05444_c0), EC 1.3.1.0
   NADH + H+ + 15-methyl-trans-hexa-dec-2-enoyl-ACP → NAD + 15-methyl-hexa-decanoyl-ACP  (cytosol)

58. 15-methyl-hexa-decanoyl-ACP:[acyl-carrier-protein] transferase (rxn05454_c0), EC 2.3.1.0
   CoA + 2 H+ + 15-methyl-hexa-decanoyl-ACP → fa11coa + ACP  (cytosol)

59. isoheptadecanoyl-1-acylglycerol-3-phosphate O-acyltransferase (rxn10214_c0), EC 2.3.1.51
   fa11coa + 1-isoheptadecanoyl-sn-glycerol 3-phosphate → CoA + H+ + 1,2-diisoheptadecanoyl-sn-glycerol 3-phosphate  (cytosol)

60. isoheptadecanoyl-phosphatidate cytidylyltransferase (rxn10220_c0), EC 2.7.7.41
   CTP + 1,2-diisoheptadecanoyl-sn-glycerol 3-phosphate → PPi + H+ + CDP-1,2-diisoheptadecanoylglycerol  (cytosol)

61. isoheptadecanoyl-CDPdiacylglycerol-serine O-phosphatidyltransferase (rxn10226_c0), EC 2.7.8.8
   L-Serine + CDP-1,2-diisoheptadecanoylglycerol → CMP + 2 H+ + Diisoheptadecanoylphosphatidylserine  (cytosol)
   Genes: HMUK_RS11545

62. isoheptadecanoyl-phosphatidylserine decarboxylase (rxn10232_c0), EC 4.1.1.65
   2 H+ + Diisoheptadecanoylphosphatidylserine → CO2 + Diisoheptadecanoylphosphatidylethanolamine  (cytosol)

63. isoheptadecanoyl-CDPdiacylglycerol:sn-glycerol-3-phosphate 3-phosphatidyltransferase (rxn10259_c0), EC 2.7.8.5
   Glycerol-3-phosphate + CDP-1,2-diisoheptadecanoylglycerol ⇌ CMP + Diisoheptadecanoylphosphatidylglycerophosphate  (cytosol)
   Genes: HMUK_RS11455

64. isoheptadecanoyl-Phosphatidylglycerophosphate phosphohydrolase (rxn10265_c0), EC 3.1.3.27
   H2O + Diisoheptadecanoylphosphatidylglycerophosphate → Phosphate + H+ + Diisoheptadecanoylphosphatidylglycerol  (cytosol)

65. isoheptadecanoyl-cardiolipin synthase (rxn10337_c0)
   2 Diisoheptadecanoylphosphatidylglycerol → Glycerol + Isoheptadecanoylcardiolipin (B. subtilis)  (cytosol)

66. isoheptadecanoyl-glycerol-3-phosphate O-acyltransferase (rxn10205_c0), EC 2.3.1.15
   Glycerol-3-phosphate + fa11coa → CoA + 1-isoheptadecanoyl-sn-glycerol 3-phosphate  (cytosol)

67. 4-methyl-3-oxo-hexanoyl-ACP:NADP+ oxidoreductase (rxn05360_c0), EC 1.1.1.0
   NADPH + H+ + 4-methyl-3-oxo-hexanoyl-ACP ⇌ NADP + 4-methyl-3-hydroxy-hexanoyl-ACP  (cytosol)
   Genes: HMUK_RS04865

68. 4-methyl-3-hydroxy-hexanoyl-ACP hydro-lyase (rxn05361_c0), EC 4.2.1.0
   4-methyl-3-hydroxy-hexanoyl-ACP → H2O + 4-methyl-trans-hex-2-enoyl-ACP  (cytosol)

69. 4-methyl-trans-hex-2-enoyl-ACP:NAD+ oxidoreductase (A-specific) (rxn05433_c0), EC 1.3.1.0
   NADH + H+ + 4-methyl-trans-hex-2-enoyl-ACP → NAD + 4-methyl-hexanoyl-ACP  (cytosol)

70. 4-methyl-hexanoyl-ACP:malonyl-[acyl-carrier-protein] C-acyltransferase (decarboxylating) (rxn05363_c0), EC 2.3.1.0
   Malonyl-acyl-carrierprotein- + 4-methyl-hexanoyl-ACP → CO2 + ACP + 6-methyl-3-oxo-octanoyl-ACP  (cytosol)
   Genes: HMUK_RS12225

71. 6-methyl-3-oxo-octanoyl-ACP:NADP+ oxidoreductase (rxn05364_c0), EC 1.1.1.0
   NADPH + H+ + 6-methyl-3-oxo-octanoyl-ACP ⇌ NADP + 6-methyl-3-hydroxy-octanoyl-ACP  (cytosol)
   Genes: HMUK_RS04865

72. 6-methyl-3-hydroxy-octanoyl-ACP hydro-lyase (rxn05365_c0), EC 4.2.1.0
   6-methyl-3-hydroxy-octanoyl-ACP → H2O + 6-methyl-trans-oct-2-enoyl-ACP  (cytosol)

73. 6-methyl-trans-oct-2-enoyl-ACP:NAD+ oxidoreductase (A-specific) (rxn05434_c0), EC 1.3.1.0
   NADH + H+ + 6-methyl-trans-oct-2-enoyl-ACP → NAD + 6-methyl-octanoyl-ACP  (cytosol)

74. 6-methyl-octanoyl-ACP:malonyl-[acyl-carrier-protein] C-acyltransferase (decarboxylating) (rxn05367_c0), EC 2.3.1.0
   Malonyl-acyl-carrierprotein- + 6-methyl-octanoyl-ACP → CO2 + ACP + 8-methyl-3-oxo-decanoyl-ACP  (cytosol)
   Genes: HMUK_RS12225

75. 8-methyl-3-oxo-decanoyl-ACP:NADP+ oxidoreductase (rxn05368_c0), EC 1.1.1.0
   NADPH + H+ + 8-methyl-3-oxo-decanoyl-ACP ⇌ NADP + 8-methyl-3-hydroxy-decanoyl-ACP  (cytosol)
   Genes: HMUK_RS04865

76. 8-methyl-3-hydroxy-decanoyl-ACP hydro-lyase (rxn05369_c0), EC 4.2.1.0
   8-methyl-3-hydroxy-decanoyl-ACP → H2O + 8-methyl-trans-dec-2-enoyl-ACP  (cytosol)

77. 8-methyl-trans-dec-2-enoyl-ACP:NAD+ oxidoreductase (A-specific) (rxn05435_c0), EC 1.3.1.0
   NADH + H+ + 8-methyl-trans-dec-2-enoyl-ACP → NAD + 8-methyl-decanoyl-ACP  (cytosol)

78. 8-methyl-decanoyl-ACP:malonyl-[acyl-carrier-protein] C-acyltransferase (decarboxylating) (rxn05371_c0), EC 2.3.1.0
   Malonyl-acyl-carrierprotein- + 8-methyl-decanoyl-ACP → CO2 + ACP + 10-methyl-3-oxo-dodecanoyl-ACP  (cytosol)
   Genes: HMUK_RS12225

79. 10-methyl-3-oxo-dodecanoyl-ACP:NADP+ oxidoreductase (rxn05372_c0), EC 1.1.1.0
   NADPH + H+ + 10-methyl-3-oxo-dodecanoyl-ACP ⇌ NADP + 10-methyl-3-hydroxy-dodecanoyl-ACP  (cytosol)
   Genes: HMUK_RS04865

80. 10-methyl-3-hydroxy-dodecanoyl-ACP hydro-lyase (rxn05373_c0), EC 4.2.1.0
   10-methyl-3-hydroxy-dodecanoyl-ACP → H2O + 10-methyl-trans-dodec-2-enoyl-ACP  (cytosol)

81. 10-methyl-trans-dodec-2-enoyl-ACP:NAD+ oxidoreductase (A-specific) (rxn05436_c0), EC 1.3.1.0
   NADH + H+ + 10-methyl-trans-dodec-2-enoyl-ACP → NAD + 10-methyl-dodecanoyl-ACP  (cytosol)

82. 10-methyl-dodecanoyl-ACP:malonyl-[acyl-carrier-protein] C-acyltransferase (decarboxylating) (rxn05375_c0), EC 2.3.1.0
   Malonyl-acyl-carrierprotein- + 10-methyl-dodecanoyl-ACP → CO2 + ACP + 12-methyl-3-oxo-tetra-decanoyl-ACP  (cytosol)
   Genes: HMUK_RS12225

83. 12-methyl-3-oxo-tetra-decanoyl-ACP:NADP+ oxidoreductase (rxn05376_c0), EC 1.1.1.0
   NADPH + H+ + 12-methyl-3-oxo-tetra-decanoyl-ACP ⇌ NADP + 12-methyl-3-hydroxy-tetra-decanoyl-ACP  (cytosol)
   Genes: HMUK_RS04865

84. 12-methyl-3-hydroxy-tetra-decanoyl-ACP hydro-lyase (rxn05377_c0), EC 4.2.1.0
   12-methyl-3-hydroxy-tetra-decanoyl-ACP → H2O + 12-methyl-trans-tetra-dec-2-enoyl-ACP  (cytosol)

85. 12-methyl-trans-tetra-dec-2-enoyl-ACP:NAD+ oxidoreductase (A-specific) (rxn05437_c0), EC 1.3.1.0
   NADH + H+ + 12-methyl-trans-tetra-dec-2-enoyl-ACP → NAD + 12-methyl-tetra-decanoyl-ACP  (cytosol)

86. 12-methyl-tetra-decanoyl-ACP:malonyl-[acyl-carrier-protein] C-acyltransferase (decarboxylating) (rxn05379_c0), EC 2.3.1.0
   Malonyl-acyl-carrierprotein- + 12-methyl-tetra-decanoyl-ACP → CO2 + ACP + 14-methyl-3-oxo-hexa-decanoyl-ACP  (cytosol)
   Genes: HMUK_RS12225

87. 14-methyl-3-oxo-hexa-decanoyl-ACP:NADP+ oxidoreductase (rxn05380_c0), EC 1.1.1.0
   NADPH + H+ + 14-methyl-3-oxo-hexa-decanoyl-ACP ⇌ NADP + 14-methyl-3-hydroxy-hexa-decanoyl-ACP  (cytosol)
   Genes: HMUK_RS04865

88. 14-methyl-3-hydroxy-hexa-decanoyl-ACP hydro-lyase (rxn05381_c0), EC 4.2.1.0
   14-methyl-3-hydroxy-hexa-decanoyl-ACP → H2O + 14-methyl-trans-hexa-dec-2-enoyl-ACP  (cytosol)

89. 14-methyl-trans-hexa-dec-2-enoyl-ACP:NAD+ oxidoreductase (A-specific) (rxn05438_c0), EC 1.3.1.0
   NADH + H+ + 14-methyl-trans-hexa-dec-2-enoyl-ACP → NAD + 14-methyl-hexa-decanoyl-ACP  (cytosol)

90. 14-methyl-hexa-decanoyl-ACP:[acyl-carrier-protein] transferase (rxn05452_c0), EC 2.3.1.0
   CoA + 2 H+ + 14-methyl-hexa-decanoyl-ACP → fa12coa + ACP  (cytosol)

91. anteisoheptadecanoyl-1-acylglycerol-3-phosphate O-acyltransferase (rxn10215_c0), EC 2.3.1.51
   fa12coa + 1-anteisoheptadecanoyl-sn-glycerol 3-phosphate → CoA + H+ + 1,2-dianteisoheptadecanoyl-sn-glycerol 3-phosphate  (cytosol)

92. anteisoheptadecanoyl-phosphatidate cytidylyltransferase (rxn10221_c0), EC 2.7.7.41
   CTP + 1,2-dianteisoheptadecanoyl-sn-glycerol 3-phosphate → PPi + H+ + CDP-1,2-dianteisoheptadecanoylglycerol  (cytosol)

93. anteisoheptadecanoyl-CDPdiacylglycerol-serine O-phosphatidyltransferase (rxn10227_c0), EC 2.7.8.8
   L-Serine + CDP-1,2-dianteisoheptadecanoylglycerol → CMP + 2 H+ + Dianteisoheptadecanoylphosphatidylserine  (cytosol)
   Genes: HMUK_RS11545

94. anteisoheptadecanoyl-phosphatidylserine decarboxylase (rxn10233_c0), EC 4.1.1.65
   2 H+ + Dianteisoheptadecanoylphosphatidylserine → CO2 + Dianteisoheptadecanoylphosphatidylethanolamine  (cytosol)

95. anteisoheptadecanoyl-CDPdiacylglycerol:sn-glycerol-3-phosphate 3-phosphatidyltransferase (rxn10260_c0), EC 2.7.8.5
   Glycerol-3-phosphate + CDP-1,2-dianteisoheptadecanoylglycerol ⇌ CMP + Dianteisoheptadecanoylphosphatidylglycerophosphate  (cytosol)
   Genes: HMUK_RS11455

96. anteisoheptadecanoyl-Phosphatidylglycerophosphate phosphohydrolase (rxn10266_c0), EC 3.1.3.27
   H2O + Dianteisoheptadecanoylphosphatidylglycerophosphate → Phosphate + H+ + Dianteisoheptadecanoylphosphatidylglycerol  (cytosol)

97. anteisoheptadecanoyl-cardiolipin synthase (rxn10338_c0)
   2 Dianteisoheptadecanoylphosphatidylglycerol → Glycerol + Anteisoheptadecanoylcardiolipin (B. subtilis)  (cytosol)

98. anteisoheptadecanoyl-glycerol-3-phosphate O-acyltransferase (rxn10206_c0), EC 2.3.1.15
   Glycerol-3-phosphate + fa12coa → CoA + 1-anteisoheptadecanoyl-sn-glycerol 3-phosphate  (cytosol)

99. 6-methyl-3-oxo-heptanoyl-ACP:NADP+ oxidoreductase (rxn05414_c0), EC 1.1.1.0
   NADPH + H+ + 6-methyl-3-oxo-heptanoyl-ACP ⇌ NADP + 6-methyl-3-hydroxy-heptanoyl-ACP  (cytosol)
   Genes: HMUK_RS04865

100. NAD kinase (dTTP) (rxn10060_c0), EC 2.7.1.23
   NAD + TTP ⇌ NADP + H+ + dTDP  (cytosol)
   Genes: HMUK_RS07935 and HMUK_RS14980

101. methionyl aminopeptidase (rxn12638_c0)
   H2O + gly-pro-L → Glycine + L-Proline  (cytosol)
   Genes: map [HMUK_RS07200]

102. (S)-2-methylbutanoyl-CoA:oxygen 2,3-oxidoreductase (rxn02268_c0), EC 1.3.99.2
   O2 + 2 2-Methylbutyryl-CoA → 2 H2O + 2 Tiglyl-CoA  (cytosol)
   Genes: HMUK_RS14095 and HMUK_RS15060 and HMUK_RS10385 and HMUK_RS09940

103. FACOAL150(anteiso) (rxn05248_c0), EC 6.2.1.3
   ATP + CoA + fa4 → PPi + AMP + fa4coa  (cytosol)
   Genes: HMUK_RS10775 and HMUK_RS12190 and HMUK_RS00555

104. anteisopentadecanoyl-CDPdiacylglycerol:sn-glycerol-3-phosphate 3-phosphatidyltransferase (rxn10263_c0), EC 2.7.8.5
   Glycerol-3-phosphate + CDP-1,2-dianteisopentadecanoylglycerol ⇌ CMP + Dianteisopentadecanoylphosphatidylglycerophosphate  (cytosol)
   Genes: HMUK_RS11455

105. 6-methyl-heptanoyl-ACP:malonyl-[acyl-carrier-protein] C-acyltransferase (decarboxylating) (rxn05417_c0), EC 2.3.1.0
   Malonyl-acyl-carrierprotein- + 6-methyl-heptanoyl-ACP → CO2 + ACP + 8-methyl-3-oxo-nonanoyl-ACP  (cytosol)
   Genes: HMUK_RS12225

106. 8-methyl-3-oxo-nonanoyl-ACP:NADP+ oxidoreductase (rxn05418_c0), EC 1.1.1.0
   NADPH + H+ + 8-methyl-3-oxo-nonanoyl-ACP ⇌ NADP + 8-methyl-3-hydroxy-nonanoyl-ACP  (cytosol)
   Genes: HMUK_RS04865

107. NCAIR synthetase and NCAIR mutase (rxn05229_c0)
   ATP + H2CO3 + AIR → ADP + Phosphate + H+ + 5'-Phosphoribosyl-4-carboxy-5-aminoimidazole  (cytosol)
   Genes: HMUK_RS09165 and purE [HMUK_RS09175]

108. 4-amino-5-hydroxymethyl-2-methylpyrimidine synthetase (rxn09997_c0)
   H2O + AIR ⇌ 0.5 O2 + Phosphate + H+ + Glycolaldehyde + Toxopyrimidine  (cytosol)
   Genes: thiC [HMUK_RS11070]

109. Ethanolamine:oxygen oxidoreductase (deaminating) (rxn01072_c0), EC 1.4.3.8
   NH3 + H2O2 + Glycolaldehyde → H2O + O2 + Aminoethanol  (cytosol)

110. Acetyl-CoA:carbon-dioxide ligase (ADP-forming) (rxn06673_c0), EC 6.4.1.2
   Acetyl-CoA + Carboxybiotin-carboxyl-carrier protein → Malonyl-CoA + Holo-[carboxylase]  (cytosol)
   Genes: HMUK_RS12435 and HMUK_RS10995

111. Isomaltose 6-alpha-D-glucanohydrolase (rxn01259_c0), EC 3.2.1.10
   H2O + Brachiose → 2 D-Glucose  (cytosol)
   Genes: HMUK_RS10895 and HMUK_RS00250

112. RNA transcription (rxn13784_c0)
   → RNA transcription  (cytosol)
   Genes: HMUK_RS09360

113. isohexadecanoyl-CDPdiacylglycerol:sn-glycerol-3-phosphate 3-phosphatidyltransferase (rxn10264_c0), EC 2.7.8.5
   Glycerol-3-phosphate + CDP-1,2-diisohexadecanoylglycerol ⇌ CMP + Diisohexadecanoylphosphatidylglycerophosphate  (cytosol)
   Genes: HMUK_RS11455

114. Ferrocytochrome-c:oxygen oxidoreductase (rxn00058_c0), EC 1.7.2.1, 1.9.3.1
   O2 + 4 H+ + 4 Cytochrome c2+ ⇌ 2 H2O + 4 Cytochrome c3+  (cytosol)
   Genes: coxB [HMUK_RS13550] or (HMUK_RS09445 and HMUK_RS10445 and HMUK_RS14295) or HMUK_RS09385

115. aldehyde dehydrogenase (aminoacetaldehyde, NAD) (rxn05735_c0)
   H2O + NAD + Aminoacetaldehyde → NADH + Glycine + 2 H+  (cytosol)
   Genes: HMUK_RS06320

116. aminopeptidase (rxn12643_c0), EC 3.4.13.18
   H2O + Ala-Leu → L-Alanine + L-Leucine  (cytosol)
   Genes: map [HMUK_RS07200]

117. FACOAL170(anteiso) (rxn05251_c0), EC 6.2.1.3
   ATP + CoA + fa12 → PPi + AMP + fa12coa  (cytosol)
   Genes: HMUK_RS10775 and HMUK_RS12190 and HMUK_RS00555

118. Protein biosynthesis (rxn13782_c0)
   → Protein biosynthesis  (cytosol)
   Genes: serS [HMUK_RS03550] and cysS [HMUK_RS10500] and leuS [HMUK_RS04275] and aspS [HMUK_RS14760] and metG [HMUK_RS14510] and pheT [HMUK_RS03160] and hisS [HMUK_RS06190] and gatA [HMUK_RS09560] and HMUK_RS12630 and thrS [HMUK_RS06625] and HMUK_RS07325 and HMUK_RS12390 and pheS [HMUK_RS03165] and alaS [HMUK_RS05360] and ileS [HMUK_RS05035] and leuS [HMUK_RS03250] and argS [HMUK_RS06135] and gatC [HMUK_RS09555] and gatB [HMUK_RS14565] and HMUK_RS03170

119. 12-methyl-tridecanoyl-ACP:malonyl-[acyl-carrier-protein] C-acyltransferase (decarboxylating) (rxn05429_c0), EC 2.3.1.0
   Malonyl-acyl-carrierprotein- + 12-methyl-tridecanoyl-ACP → CO2 + ACP + 14-methyl-3-oxo-pentadecanoyl-ACP  (cytosol)
   Genes: HMUK_RS12225

120. 14-methyl-3-oxo-pentadecanoyl-ACP:NADP+ oxidoreductase (rxn05430_c0), EC 1.1.1.0
   NADPH + H+ + 14-methyl-3-oxo-pentadecanoyl-ACP ⇌ NADP + 14-methyl-3-hydroxy-pentadecanoyl-ACP  (cytosol)
   Genes: HMUK_RS04865

121. acyl-CoA dehydrogenase (decanoyl-CoA) (rxn10012_c0)
   NADH + H+ + (2E)-Decenoyl-CoA → NAD + Decanoyl-CoA  (cytosol)
   Genes: HMUK_RS14095 and HMUK_RS15060 and HMUK_RS10385 and HMUK_RS09940

122. Maltodextrin glucosidase (dextrin) (rxn09989_c0)
   5 H2O + Dextrin → 6 D-Glucose  (cytosol)
   Genes: HMUK_RS10895 and HMUK_RS00250

123. 2-methylpropionyl-ACP:malonyl-[acyl-carrier-protein] C-acyltransferase (decarboxylating) (rxn05409_c0), EC 2.3.1.0
   Malonyl-acyl-carrierprotein- + isobutyryl-ACP → CO2 + ACP + 4-methyl-3-oxo-pentanoyl-ACP  (cytosol)
   Genes: HMUK_RS12225

124. 4-methyl-3-oxo-pentanoyl-ACP:NADP+ oxidoreductase (rxn05410_c0), EC 1.1.1.0
   NADPH + H+ + 4-methyl-3-oxo-pentanoyl-ACP ⇌ NADP + 4-methyl-3-hydroxy-pentanoyl-ACP  (cytosol)
   Genes: HMUK_RS04865

125. 2-Acetolactate methylmutase (rxn02187_c0), EC 5.4.99.3
   ALCTT ⇌ 2-Oxo-3-hydroxyisovalerate  (cytosol)
   Genes: ilvC [HMUK_RS12855]

126. 3-Oxooctodecanoyl-ACP:malonyl-[acyl-carrier-protein] C-acyltransferase (decarboxylating) (rxn05460_c0), EC 2.3.1.0
   hexadecanoyl-acp + Malonyl-acyl-carrierprotein- → CO2 + ACP + 3-Oxooctodecanoyl-ACP  (cytosol)
   Genes: HMUK_RS12225

127. 3-Hydroxyoctodecanoyl-ACP:NADP+ oxidoreductase (rxn05461_c0), EC 1.1.1.0
   NADPH + H+ + 3-Oxooctodecanoyl-ACP ⇌ NADP + 3-Hydroxyoctodecanoyl-ACP  (cytosol)
   Genes: HMUK_RS04865

128. rxn04132 (rxn04132_c0)
   H2O + 5-Hydroxyisourate → CO2 + H+ + (R)-Allantoin  (cytosol)

129. FACOAL140(ISO) (rxn05247_c0), EC 6.2.1.3
   ATP + CoA + fa1 → PPi + AMP + fa1coa  (cytosol)
   Genes: HMUK_RS10775 and HMUK_RS12190 and HMUK_RS00555

130. isopentadecanoyl-CDPdiacylglycerol-serine O-phosphatidyltransferase (rxn10229_c0), EC 2.7.8.8
   L-Serine + CDP-1,2-diisopentadecanoylglycerol → CMP + 2 H+ + Diisopentadecanoylphosphatidylserine  (cytosol)
   Genes: HMUK_RS11545

131. malonate carboxy-lyase (biotin-independent/biotin-dependent) (rxn12206_c0), EC 4.1.1.88, 4.1.1.89
   H+ + Malonate → CO2 + Acetate  (cytosol)
   Genes: HMUK_RS12485

132. Nitrous-oxide:(acceptor) oxidoreductase (NO-forming) (rxn11932_c0), EC 1.7.99.7
   Quinol + 2 NO ⇌ H2O + Chinone + Nitrous oxide  (cytosol)
   Genes: HMUK_RS09495

133. 4a-hydroxytetrahydrobiopterin hydro-lyase (rxn03236_c0), EC 4.2.1.96
   4a-Hydroxytetrahydrobiopterin ⇌ H2O + Dihydrobiopterin  (cytosol)
   Genes: HMUK_RS07690

134. FACOAL170(ISO) (rxn05252_c0), EC 6.2.1.3
   ATP + CoA + fa11 → PPi + AMP + fa11coa  (cytosol)
   Genes: HMUK_RS10775 and HMUK_RS12190 and HMUK_RS00555

135. D-glucose-6-phosphate aldose-ketose-isomerase (rxn00558_c0), EC 5.3.1.9
   D-glucose-6-phosphate ⇌ D-fructose-6-phosphate  (cytosol)
   Genes: HMUK_RS06270

136. diphosphate:D-fructose-6-phosphate 1-phosphotransferase (rxn00551_c0), EC 2.7.1.90
   PPi + D-fructose-6-phosphate → Phosphate + H+ + D-fructose-1,6-bisphosphate  (cytosol)

137. FACOAL150(ISO) (rxn05249_c0), EC 6.2.1.3
   ATP + CoA + fa3 → PPi + AMP + fa3coa  (cytosol)
   Genes: HMUK_RS10775 and HMUK_RS12190 and HMUK_RS00555

138. Dihydrolipoamide:NAD+ oxidoreductase (rxn01241_c0), EC 1.8.1.4
   NAD + Dihydrolipoamide ⇌ NADH + H+ + Lipoamide  (cytosol)
   Genes: HMUK_RS07970 or lpdA [HMUK_RS04675]

139. acyl-CoA dehydrogenase (dodecanoyl-CoA) (rxn10013_c0)
   NADH + H+ + (2E)-Dodecenoyl-CoA → NAD + Lauroyl-CoA  (cytosol)
   Genes: HMUK_RS14095 and HMUK_RS15060 and HMUK_RS10385 and HMUK_RS09940

140. rxn04133 (rxn04133_c0)
   H2O + 5-Hydroxyisourate → CO2 + H+ + Allantoin  (cytosol)

141. 8-methyl-nonanoyl-ACP:malonyl-[acyl-carrier-protein] C-acyltransferase (decarboxylating) (rxn05421_c0), EC 2.3.1.0
   Malonyl-acyl-carrierprotein- + 8-methyl-nonanoyl-ACP → CO2 + ACP + 10-methyl-3-oxo-undecanoyl-ACP  (cytosol)
   Genes: HMUK_RS12225

142. 10-methyl-3-oxo-undecanoyl-ACP:NADP+ oxidoreductase (rxn05422_c0), EC 1.1.1.0
   NADPH + H+ + 10-methyl-3-oxo-undecanoyl-ACP ⇌ NADP + 10-methyl-3-hydroxy-undecanoyl-ACP  (cytosol)
   Genes: HMUK_RS04865

143. isotetradecanoyl-CDPdiacylglycerol:sn-glycerol-3-phosphate 3-phosphatidyltransferase (rxn10261_c0), EC 2.7.8.5
   Glycerol-3-phosphate + CDP-1,2-diisotetradecanoylglycerol ⇌ CMP + Diisotetradecanoylphosphatidylglycerophosphate  (cytosol)
   Genes: HMUK_RS11455

144. 10-methyl-undecanoyl-ACP:malonyl-[acyl-carrier-protein] C-acyltransferase (decarboxylating) (rxn05425_c0), EC 2.3.1.0
   Malonyl-acyl-carrierprotein- + 10-methyl-undecanoyl-ACP → CO2 + ACP + 12-methyl-3-oxo-tridecanoyl-ACP  (cytosol)
   Genes: HMUK_RS12225

145. 12-methyl-3-oxo-tridecanoyl-ACP:NADP+ oxidoreductase (rxn05426_c0), EC 1.1.1.0
   NADPH + H+ + 12-methyl-3-oxo-tridecanoyl-ACP ⇌ NADP + 12-methyl-3-hydroxy-tridecanoyl-ACP  (cytosol)
   Genes: HMUK_RS04865

146. 4-hydroxy-benzyl-alcohol dehydrogenase (rxn12239_c0)
   NAD + 4-Hydroxy-benzylalcohol → NADH + H+ + p-Hydroxybenzaldehyde  (cytosol)

147. stearoyl-cardiolipin synthase (rxn10336_c0)
   2 Phosphatidylglycerol dioctadecanoyl → Glycerol + Stearoylcardiolipin (B. subtilis)  (cytosol)

148. rxn12008 (rxn12008_c0), EC 2.5.1.-
   Isopentenyldiphosphate + all-trans-Heptaprenyl diphosphate → PPi + H+ + Farnesylfarnesylgeraniol  (cytosol)

149. S-Adenosyl-L-methionine hydrolase (rxn00125_c0), EC 3.3.1.2
   H+ + 5-Methylthioadenosine + L-Homoserine → H2O + S-Adenosyl-L-methionine  (cytosol)

150. Methyltransferase (rxn11944_c0), EC 2.1.1.-
   S-Adenosyl-homocysteine + H+ + 5-Methyltetrahydropteroyltri-L-glutamate ⇌ S-Adenosyl-L-methionine + Tetrahydropteroyltri-L-glutamate  (cytosol)
   Genes: HMUK_RS12925 and HMUK_RS12920

151. 5-methyltetrahydropteroyltri-l-glutamate synthesis (rxn12215_c0)
   NADH + L-Serine + H+ + Tetrahydropteroyltri-L-glutamate → H2O + NAD + Glycine + 5-Methyltetrahydropteroyltri-L-glutamate  (cytosol)

152. 2-octaprenyl-6-methoxyphenol hydroxylase (rxn12224_c0)
   O2 + 2-Octaprenyl-6-methoxyphenol → H2O + 2-Octaprenyl-6-methoxy-1,4-benzoquinone  (cytosol)

153. 2-Acetolactate carboxy-lyase (rxn02113_c0), EC 4.1.1.5
   H+ + ALCTT → CO2 + ACTN  (cytosol)

154. 2-octaprenylphenol hydroxylase (rxn12225_c0)
   O2 + 2 2-Octaprenylphenol → 2 2-Octaprenyl-6-hydroxyphenol  (cytosol)

155. peptide-methionine:thioredoxin-disulfide S-oxidoreductase (rxn07438_c0), EC 1.8.4.12
   H2O + trdox + Peptide-L-methionine ⇌ trdrd + Peptide-L-methionine (R)-S-oxide  (cytosol)
   Genes: msrB [HMUK_RS12710]

156. hydrogen peroxide reductase (thioredoxin) (rxn09296_c0), EC 1.11.1.-
   H2O2 + trdrd → 2 H2O + trdox  (cytosol)
   Genes: HMUK_RS01435 and trxA [HMUK_RS16345] and HMUK_RS01685 and HMUK_RS15875 and HMUK_RS01675

157. 2-Acetolactate pyruvate-lyase (carboxylating) (rxn02185_c0), EC 2.2.1.6
   TPP + ALCTT ⇌ Pyruvate + 2-Hydroxyethyl-ThPP  (cytosol)
   Genes: HMUK_RS01505 and ilvB [HMUK_RS12845] and ilvN [HMUK_RS12850]

158. (S)-2-Aceto-2-hydroxybutanoate pyruvate-lyase (carboxylating) (rxn03194_c0), EC 2.2.1.6
   2-Oxobutyrate + 2-Hydroxyethyl-ThPP ⇌ TPP + 2-Aceto-2-hydroxybutanoate  (cytosol)
   Genes: ilvB [HMUK_RS12845] and HMUK_RS01505 and ilvN [HMUK_RS12850]

Genes: HMUK_RS10775, HMUK_RS12190, HMUK_RS00555, HMUK_RS02815, dnaG, HMUK_RS14545, ligA, HMUK_RS14590, smc, gyrA, gyrB, HMUK_RS12225, HMUK_RS11545, map, HMUK_RS11455, HMUK_RS12925, HMUK_RS12920, HMUK_RS04865, HMUK_RS07935, HMUK_RS14980, HMUK_RS14095, HMUK_RS15060, HMUK_RS10385, HMUK_RS09940, HMUK_RS09165, purE, thiC, HMUK_RS12435, HMUK_RS10995, HMUK_RS10895, HMUK_RS00250, HMUK_RS09360, coxB, HMUK_RS09445, HMUK_RS10445, HMUK_RS14295, HMUK_RS09385, HMUK_RS06320, serS, cysS, leuS, aspS, metG, pheT, hisS, gatA, HMUK_RS12630, thrS, HMUK_RS07325, HMUK_RS12390, pheS, alaS, ileS, argS, gatC, gatB, HMUK_RS03170, HMUK_RS13665, HMUK_RS10345, HMUK_RS09150, ggt, ilvC, HMUK_RS12485, HMUK_RS09495, msrB, HMUK_RS07690, HMUK_RS06270, HMUK_RS07970, lpdA, HMUK_RS01505, ilvB, ilvN, HMUK_RS01435, trxA, HMUK_RS01685, HMUK_RS15875, HMUK_RS01675